chlorophyll a degradation II

Organism: Citrullus lanatus subsp. vulgaris cv. Charleston Gray
Source: WatermelonCyc enzyme list, placed on PMN pathways by enzyme name (computationally predicted pathway/genome database)

Steps:
1. chlorophyll a + 3 H+ => pheophytin a + Mg2+ (EC 4.99.1.10; RXN-8378)
   enzyme: magnesium dechelatase, encoded by CLCG08G006210
2. pheophytin a + H2O => pheophorbide a + phytol + 2 H+ (EC 3.1.1.14; RXN-8357)
   enzyme: Chlorophyllase, encoded by CLCG06G006460, CLCG07G000460, CLCG00G002890
   enzyme: pheophytinase a, encoded by CLCG07G008410, CLCG08G002000, CLCG02G024330, CLCG01G005180, CLCG09G004480
3. pheophorbide a + dioxygen + 2 reduced ferredoxin [iron-sulfur] cluster + 2 H+ => epoxypheophorbide a + H2O + 2 oxidized ferredoxin [iron-sulfur] cluster (RXN-17252)
   enzyme: pheophorbide a oxygenase, encoded by CLCG01G013870, CLCG05G016090, CLCG03G014420, CLCG03G014430, CLCG03G014440
4. epoxypheophorbide a + H2O => red chlorophyll catabolite (RXN-17253; spontaneous)
5. red chlorophyll catabolite + 2 reduced ferredoxin [iron-sulfur] cluster + 2 H+ => primary fluorescent chlorophyll catabolite + 2 oxidized ferredoxin [iron-sulfur] cluster (EC 1.3.7.12; RXN-7741)
   enzyme: red chlorophyll catabolite reductase, encoded by CLCG02G012600, CLCG02G012610

Genes (16): CLCG08G006210, CLCG06G006460, CLCG07G000460, CLCG07G008410, CLCG00G002890, CLCG08G002000, CLCG02G024330, CLCG01G005180, CLCG09G004480, CLCG01G013870, CLCG05G016090, CLCG03G014420, CLCG03G014430, CLCG03G014440, CLCG02G012600, CLCG02G012610

Identifier: PWY-6927
Pathway class: Chlorophyll a Degradation
Linked pathways: chlorophyll a -> chlorophyll cycle
Evidence in the reference record: computational

Summary (from the reference record of this pathway):
General Background Chlorophyll degradation, corresponding to the loss of green color, is an integral part of leaf senescence and fruit ripening [PMID 16113212, 15012204, 10767575, 12675736]. Chlorophyll degradation may follow one of two routes, likely depending on the physiogical context in which it occurs. This pathway, chlorophyll a degradation II, begins in the chloroplast and may be the primary route for chlorophyll degradation in senescing leaves in Arabidopsis thaliana col and other species, such as broccoli (Brassica oleracea) [PMID 19304936, 20727617]. Meanwhile, the chlorophyll a degradation I pathway may be cytosolic and may operate during fruit senescence and in response to pathogens and wounding [PMID 15598807, 18633118]. Both of these pathways appear to lead to the production of a colourless, blue-fluorescing intermediate (primary fluorescent chlorophyll catabolite or pFCC) via the formation of a red chlorophyll catabolite (RCC). Following export of pFCC from the chloroplast, the final steps of chlorophyll catabolism are species-specific and involve a diversity of modifications of pFCC before the catabolites are finally stored in the vacuole in the form of a nonfluorescent chlorophyll catabolite, or NCCs [PMID 15012204, 16448336]. NCCs share a common tetrapyrrolic skeleton with an oxygenolytically opened porphyrin macrocycle, with peripheral, species-specific modification at several side chains within different NCCs. The final conversion of modified FCCs to NCCs is a non-enzymatic reaction catalyzed by the acidic vacuolar pH. About This Pathway In this route of chlorophyll degradation, the magnesium is removed from chlorophyll a prior to the dephytylation step. The first enzyme in this pathway has not been discovered to date, but the pheophyinase (PPH) enzyme catalyzing the second reaction in Arabidopsis thaliana col has been identified and characterized [PMID 19304936]. Evidence for this alternative route was collected after it was observed that the two chlorophyllases that catalyze the first step of the chlorophyll a degradation I variant pathway are not required for chlorophyll breakdown during leaf senescence in Arabidopsis thaliana col [PMID 17996203]. It was also noted that PPH transcript levels are upregulated in senescing Arabidopsis leaves [PMID 19304936]. The next two steps, which are shared by both variant pathways, are decisive in the loss of green colour. The ring-opening of, and production of the first identifiable colourless product pFCC from pheophorbide a requires two proteins from gerontoplasts membranes and stroma. Opening of the ring through oxygenolysis of pheophorbide a is catalyzed by the membrane-localized, nonheme iron-containing monooxygenase, pheophorbide a oxygenase (PaO) which yields red bilin RCC. This compound is channeled to RCCR which further reduces it to form pFCC. Both enzymes use reduced ferredoxin as immediate electron donor [PMID 15012204].
